KBase model GCF_000179575.2: Histidine metabolism
Organism: Methanothermococcus okinawensis IH1
10 reactions and 10 genes.
The model file names no subsystems; reactions are grouped by the subsystem or pathway that their identifiers have in BiGG, VMH, KEGG or MetaCyc, so a group may be only a fragment of its pathway.

1. 5-Amino-2-oxopentanoate:2-oxoglutarate aminotransferase (rxn02320_c0), EC 2.6.1.9
   2-Oxoglutarate + L-histidinol-phosphate ⇌ L-Glutamate + imidazole acetol-phosphate  (cytosol)
   Genes: METOK_RS01005 and hisC
   KEGG R03243

2. 1-(5-phospho-D-ribosyl)-ATP:diphosphate phospho-alpha-D-ribosyl-transferase (rxn00789_c0), EC 2.4.2.17
   ATP + PRPP → PPi + H+ + Phosphoribosyl-ATP  (cytosol)
   Genes: hisG
   KEGG R01071

3. Phosphoribosyl-ATP pyrophosphohydrolase (rxn02834_c0), EC 3.6.1.31
   H2O + Phosphoribosyl-ATP → PPi + 2 H+ + Phosphoribosyl-AMP  (cytosol)
   Genes: hisI and hisE
   KEGG R04035

4. 1-(5-phospho-D-ribosyl)-AMP 1,6-hydrolase (rxn02835_c0), EC 3.5.4.19
   H2O + Phosphoribosyl-AMP ⇌ phosphoribosylformiminoaicar-phosphate  (cytosol)
   Genes: hisI and hisE
   KEGG R04037

5. N-(5'-Phospho-D-ribosylformimino)-5-amino-1- (5''-phospho-D-ribosyl)-4-imidazolecarboxamide ketol-isomerase (rxn03175_c0), EC 5.3.1.16
   H+ + phosphoribosylformiminoaicar-phosphate ⇌ phosphoribulosylformimino-AICAR-phosphate  (cytosol)
   Genes: hisA
   KEGG R04640

6. Imidazole-glycerol-3-phosphate synthase (rxn03135_c0), EC 2.4.2.-, 4.1.3.-, 4.3.2.10
   L-Glutamine + phosphoribulosylformimino-AICAR-phosphate → L-Glutamate + 2 H+ + D-erythro-imidazol-glycerol-phosphate + AICAR  (cytosol)
   Genes: hisF and hisH
   KEGG R04558

7. D-erythro-1-(Imidazol-4-yl)glycerol 3-phosphate hydro-lyase (rxn02473_c0), EC 4.2.1.19
   D-erythro-imidazol-glycerol-phosphate → H2O + imidazole acetol-phosphate  (cytosol)
   Genes: hisB
   KEGG R03457

8. L-Histidinol-phosphate phosphohydrolase (rxn02160_c0), EC 3.1.3.15
   H2O + L-histidinol-phosphate → Phosphate + L-Histidinol  (cytosol)
   KEGG R03013

9. L-Histidinol:NAD+ oxidoreductase (rxn02159_c0), EC 1.1.1.23
   NAD + L-Histidinol ⇌ NADH + H+ + L-Histidinal  (cytosol)
   Genes: hisD
   KEGG R03012

10. L-Histidinal:NAD+ oxidoreductase (rxn00863_c0), EC 1.1.1.23
   H2O + NAD + L-Histidinal → NADH + 2 H+ + L-Histidine  (cytosol)
   Genes: hisD
   KEGG R01163

Genes: METOK_RS01005, hisC, hisG, hisD, hisI, hisE, hisA, hisF, hisH, hisB